phaeogem Chrysoparadoxa australica: 2-amino-3-carboxymuconate semialdehyde degradation to 2-hydroxypentadienoate
Organism: Chrysoparadoxa australica
3 reactions and 3 genes.

- H2O + (2Z,4E)-2-aminomuconate => (3E)-2-oxohex-3-enedioate + ammonium in the cytosol. 2-aminomuconate aminohydrolase, encoded by C_australica_Contig_1409_3_4.
- (3E)-2-oxohex-3-enedioate + H+ => (2Z)-2-hydroxypenta-2,4-dienoate + CO2 in the cytosol. (2Z)-5-oxohex-2-enedioate carboxy-lyase (2-oxopent-4-enoate-forming), encoded by C_australica_Contig_5350_2_1.
- 2-amino-3-carboxymuconate-6-semialdehyde + H+ => (2Z,4E)-2-amino-6-oxohexa-2,4-dienoate + CO2 in the cytosol. 2-Amino-3-carboxymuconate semialdehyde carboxy-lyase, encoded by C_australica_Contig_375_12_1.